Tyrosine metabolism - Burkholderia savannae
KEGG pathway bsav00350
Organism: Burkholderia savannae (Prokaryotes > Bacteria > Betaproteobacteria > Burkholderia)
Derived from the reference map by orthology, which does not show that the pathway is active here.
Class: Metabolism > Amino acid metabolism

Tyrosine degradation, tyrosine => homogentisate (module M00044, complete in this genome):
Step 1: L-Tyrosine <=> 3-(4-Hydroxyphenyl)pyruvate. L-Tyrosine + 2-Oxoglutarate <=> 3-(4-Hydroxyphenyl)pyruvate + L-Glutamate (R00734, EC 2.6.1.1, 2.6.1.57, 2.6.1.9). Catalysed by aspartate aminotransferase: WS86_03980; histidinol-phosphate aminotransferase: WS86_16270, WS86_02480; aromatic-amino-acid transaminase: WS86_19215, WS86_20665, WS86_22810.
Step 2: 3-(4-Hydroxyphenyl)pyruvate => Homogentisate. 3-(4-Hydroxyphenyl)pyruvate + Oxygen <=> Homogentisate + CO2 (R02521, EC 1.13.11.27). Catalysed by 4-hydroxyphenylpyruvate dioxygenase: WS86_24890, WS86_01900.
Step 3: Homogentisate => 4-Maleylacetoacetate. Homogentisate + Oxygen <=> 4-Maleylacetoacetate (R02519, EC 1.13.11.5). Catalysed by homogentisate 1,2-dioxygenase: WS86_04560.
Step 4: 4-Maleylacetoacetate <=> 4-Fumarylacetoacetate (R03181, EC 5.2.1.2). Catalysed by maleylacetoacetate isomerase: WS86_16295.
Step 5: 4-Fumarylacetoacetate => Acetoacetate + Fumarate. Acetoacetate + Fumarate <=> 4-Fumarylacetoacetate + H2O (R01364, EC 3.7.1.2). Catalysed by fumarylacetoacetase: WS86_04565; fumarylacetoacetate (FAA) hydrolase: WS86_16940.

Homoprotocatechuate degradation, homoprotocatechuate => 2-oxohept-3-enedioate (module M00533, complete in this genome):
Step 1: 3,4-Dihydroxyphenylacetate <=> 2-Hydroxy-5-carboxymethylmuconate semialdehyde. 3,4-Dihydroxyphenylacetate + Oxygen <=> 2-Hydroxy-5-carboxymethylmuconate semialdehyde (R03303, EC 1.13.11.15). Catalysed by 3,4-dihydroxyphenylacetate 2,3-dioxygenase: WS86_22090.
Step 2: 2-Hydroxy-5-carboxymethylmuconate semialdehyde <=> 5-Carboxymethyl-2-hydroxymuconate. 2-Hydroxy-5-carboxymethylmuconate semialdehyde + NAD+ + H2O <=> 5-Carboxymethyl-2-hydroxymuconate + NADH + H+ (R04418, EC 1.2.1.60). Catalysed by 5-carboxymethyl-2-hydroxymuconic-semialdehyde dehydrogenase: WS86_22085.
Step 3: 5-Carboxymethyl-2-hydroxymuconate <=> 5-Carboxy-2-oxohept-3-enedioate (R04379, EC 5.3.3.10). Catalysed by 5-carboxymethyl-2-hydroxymuconate isomerase: WS86_22095.
Step 4: 5-Carboxy-2-oxohept-3-enedioate => 2-Hydroxyhepta-2,4-dienedioate. 5-Carboxy-2-oxohept-3-enedioate <=> 2-Hydroxyhepta-2,4-dienedioate + CO2 (R04380, EC 4.1.1.68). Catalysed by 5-oxopent-3-ene-1,2,5-tricarboxylate decarboxylase / 2-hydroxyhepta-2,4-diene-1,7-dioate isomerase: WS86_22075, WS86_22080.
Step 5: 2-Hydroxyhepta-2,4-dienedioate <=> 2-Oxohept-3-enedioate. 2-Oxohept-3-enedioate <=> 2-Hydroxyhepta-2,4-dienedioate (R04134, EC 5.3.3.-). Catalysed by 5-oxopent-3-ene-1,2,5-tricarboxylate decarboxylase / 2-hydroxyhepta-2,4-diene-1,7-dioate isomerase: WS86_22075, WS86_22080.

Further reactions:
- L-Tyrosine => 3,4-Dihydroxy-L-phenylalanine. L-Tyrosine + Oxygen <=> 3,4-Dihydroxy-L-phenylalanine + H2O (R00731, EC 1.14.18.1). Catalysed by tyrosinase: WS86_27555, WS86_25910.
- 3,4-Dihydroxyphenylacetaldehyde => 3,4-Dihydroxyphenylacetate. 3,4-Dihydroxyphenylacetaldehyde + NAD+ + H2O <=> 3,4-Dihydroxyphenylacetate + NADH + H+ (R03300, EC 1.2.1.39). Catalysed by phenylacetaldehyde dehydrogenase: WS86_23085, WS86_00560.
- 5,6-Dihydroxyindole => Indole-5,6-quinone. 2 5,6-Dihydroxyindole + Oxygen <=> 2 Indole-5,6-quinone + 2 H2O (R04884, EC 1.14.18.1). Catalysed by tyrosinase: WS86_27555, WS86_25910.
- 4-Hydroxyphenylacetaldehyde <=> 4-Hydroxyphenylacetate. 4-Hydroxyphenylacetaldehyde + NAD+ + H2O <=> 4-Hydroxyphenylacetate + NADH + H+ (R02695, EC 1.2.1.39). Catalysed by phenylacetaldehyde dehydrogenase: WS86_23085, WS86_00560.
- 3-Fumarylpyruvate => Pyruvate + Fumarate. 3-Fumarylpyruvate + H2O <=> Fumarate + Pyruvate (R01085, EC 3.7.1.20). Catalysed by fumarylpyruvate hydrolase: WS86_23735.
- L-Tyrosine => Dopaquinone. 3,4-Dihydroxy-L-phenylalanine + L-Tyrosine + Oxygen <=> Dopaquinone + 3,4-Dihydroxy-L-phenylalanine + H2O (R02078, EC 1.14.18.1). Catalysed by tyrosinase: WS86_27555, WS86_25910.
- L-Tyrosine <=> 3-(4-Hydroxyphenyl)pyruvate. L-Tyrosine + H2O + NAD+ <=> 3-(4-Hydroxyphenyl)pyruvate + Ammonia + NADH + H+ (R09830, EC 1.4.1.20). Catalysed by phenylalanine dehydrogenase: WS86_20905.
- 2-Hydroxyhepta-2,4-dienedioate => 2,4-Dihydroxyhept-2-enedioate. 2-Hydroxyhepta-2,4-dienedioate + H2O <=> 2,4-Dihydroxyhept-2-enedioate (R06897, EC 4.2.1.-). Catalysed by 2-oxo-hept-3-ene-1,7-dioate hydratase: WS86_22100.
- 2,4-Dihydroxyhept-2-enedioate => Succinate semialdehyde. Succinate semialdehyde + Pyruvate <=> 2,4-Dihydroxyhept-2-enedioate (R01647, EC 4.1.2.52). Catalysed by 4-hydroxy-2-oxoheptanedioate aldolase: WS86_22105, WS86_22595.
- Succinate semialdehyde => Succinate. Succinate semialdehyde + NAD+ + H2O <=> Succinate + NADH + H+ (R00713, EC 1.2.1.16). Catalysed by succinate-semialdehyde dehydrogenase / glutarate-semialdehyde dehydrogenase: gabD (WS86_20190), gabD (WS86_31055).
- Succinate semialdehyde => Succinate. Succinate semialdehyde + NADP+ + H2O <=> Succinate + NADPH + H+ (R00714, EC 1.2.1.16, 1.2.1.79). Catalysed by succinate-semialdehyde dehydrogenase / glutarate-semialdehyde dehydrogenase: gabD.
- 2-Oxohept-3-enedioate => 2,4-Dihydroxyhept-2-enedioate. 2-Oxohept-3-enedioate + H2O <=> 2,4-Dihydroxyhept-2-enedioate (R04132, EC 4.2.1.-). Catalysed by 2-oxo-hept-3-ene-1,7-dioate hydratase: WS86_22100.
- 3,4-Dihydroxyphenylethyleneglycol <=> 3,4-Dihydroxymandelaldehyde. 3,4-Dihydroxyphenylethyleneglycol + NAD+ <=> 3,4-Dihydroxymandelaldehyde + NADH + H+ (R04880, EC 1.1.1.1). Catalysed by S-(hydroxymethyl)glutathione dehydrogenase / alcohol dehydrogenase: WS86_14875; alcohol dehydrogenase, propanol-preferring: WS86_28770, WS86_28910.

Compounds on the reference map, across all species:
Pyruvate; Succinate; L-Tyrosine; Fumarate; Phenol; Acetoacetate; Succinate semialdehyde; 3,4-Dihydroxy-L-phenylalanine; Tyramine; Hydroquinone; Homogentisate; L-Noradrenaline; 2,5-Dihydroxybenzoate; 4-Hydroxyphenylacetate; L-Adrenaline; 4-Coumarate; Dopaquinone; 4-Maleylacetoacetate; 3,5-Diiodo-L-tyrosine; 4-Fumarylacetoacetate; 3,4-Dihydroxyphenylacetate; 3-(4-Hydroxyphenyl)pyruvate; Maleic acid; L-Dopachrome; Thyroxine; Rosmarinate; Maleylpyruvate; N-Methyltyramine; Triiodothyronine; 3-Fumarylpyruvate; 3-Iodo-L-tyrosine; 2-Oxohept-3-enedioate; 4-Chlorophenylacetate; Dopamine; 4-Hydroxyphenylacetaldehyde; (R)-3-(4-Hydroxyphenyl)lactate; 3,4-Dihydroxyphenylacetaldehyde; 3-(3,4-Dihydroxyphenyl)pyruvate; 5-Carboxy-2-oxohept-3-enedioate; 5,6-Dihydroxyindole-2-carboxylate; 5-Carboxymethyl-2-hydroxymuconate; 3-Amino-3-(4-hydroxyphenyl)propanoate; 2-Hydroxy-5-carboxymethylmuconate semialdehyde; 4-(L-Alanin-3-yl)-2-hydroxy-cis,cis-muconate 6-semialdehyde; 5-(L-Alanin-3-yl)-2-hydroxy-cis,cis-muconate 6-semialdehyde; 4-Hydroxyphenylacetyl-CoA; 2-Hydroxy-3-(4-hydroxyphenyl)propenoate; 3,4-Dihydroxyphenylethyleneglycol; 3,4-Dihydroxymandelaldehyde; 5,6-Dihydroxyindole; Indole-5,6-quinone; 3,4-Dihydroxymandelate; 3-Methoxy-4-hydroxyphenylacetaldehyde; Homovanillate; 3-Methoxy-4-hydroxyphenylglycolaldehyde; 3-Methoxy-4-hydroxymandelate; Gentisate aldehyde; 3-Methoxytyramine; L-Metanephrine; L-Normetanephrine; 3-Hydroxyphenylacetate; 3-Methoxy-4-hydroxyphenylethyleneglycol; 4-Hydroxyphenylacetylglutamic acid; p-Hydroxyphenylacetylglycine; 2-Hydroxyhepta-2,4-dienedioate; 2-Carboxy-2,3-dihydro-5,6-dihydroxyindole; 4-Hydroxyphenylethanol; Salidroside; Stizolobate; Stizolobinate; Hordenine; 2,4-Dihydroxyhept-2-enedioate; 3,4-Dihydroxyphenylpropanoate; Cysteinyldopa; Phaeomelanin; Eumelanin; 5,6-Indolequinone-2-carboxylic acid; (R)-3-(3,4-Dihydroxyphenyl)lactate

Modules complete in this genome:
- Tyrosine degradation, tyrosine => homogentisate (M00044)
- Homoprotocatechuate degradation, homoprotocatechuate => 2-oxohept-3-enedioate (M00533)

Related pathways:
- Citrate cycle (TCA cycle); Phenylalanine metabolism; Phenylalanine, tyrosine and tryptophan biosynthesis; Pyruvate metabolism; Dioxin degradation; Butanoate metabolism
